L-arginine biosynthesis in Zafaria cholistanensis

Class: Amino-acid biosynthesis. Proteins placed by automatic annotation (unreviewed entries).

Sub-pathway: N(2)-acetyl-L-ornithine from L-glutamate
Step 1 of 4: amino-acid N-acetyltransferase (EC 2.3.1.1); glutamate N-acetyltransferase (EC 2.3.1.35). Genes: argJ (NCCP1664_26960, A0A5A7NVL7)
  L-glutamate + acetyl-CoA = N-acetyl-L-glutamate + CoA + H(+) [RHEA:24292]
  N(2)-acetyl-L-ornithine + L-glutamate = N-acetyl-L-glutamate + L-ornithine [RHEA:15349]
Step 2 of 4: acetylglutamate kinase (EC 2.7.2.8). Genes: argB (NCCP1664_26950, A0A5A7NTJ5)
  N-acetyl-L-glutamate + ATP = N-acetyl-L-glutamyl 5-phosphate + ADP [RHEA:14629]
Step 3 of 4: N-acetyl-gamma-glutamyl-phosphate reductase (EC 1.2.1.38). Genes: argC (NCCP1664_26970, A0A5A7NV13)
  N-acetyl-L-glutamate 5-semialdehyde + phosphate + NADP(+) = N-acetyl-L-glutamyl 5-phosphate + NADPH + H(+) [RHEA:21588]
Step 4 of 4: acetylornithine transaminase (EC 2.6.1.11). Genes: argD (NCCP1664_26940, A0A5A7NTW2)
  N(2)-acetyl-L-ornithine + 2-oxoglutarate = N-acetyl-L-glutamate 5-semialdehyde + L-glutamate [RHEA:18049]

Sub-pathway: carbamoyl phosphate from bicarbonate
Step 1 of 1: carbamoyl-phosphate synthase (glutamine-hydrolyzing) (EC 6.3.5.5). Genes: carA (NCCP1664_06670, A0A5A7NN06)
  hydrogencarbonate + L-glutamine + 2 ATP + H2O = carbamoyl phosphate + L-glutamate + 2 ADP + phosphate + 2 H(+) [RHEA:18633]
  L-glutamine + H2O = L-glutamate + NH4(+) [RHEA:15889]
Step 1 of 1: carbamoyl-phosphate synthase (glutamine-hydrolyzing) (EC 6.3.5.5); carbamoyl-phosphate synthase (ammonia) (EC 6.3.4.16). Genes: carB (NCCP1664_06660, A0A5A7NNI1)
  hydrogencarbonate + L-glutamine + 2 ATP + H2O = carbamoyl phosphate + L-glutamate + 2 ADP + phosphate + 2 H(+) [RHEA:18633]
  hydrogencarbonate + NH4(+) + 2 ATP = carbamoyl phosphate + 2 ADP + phosphate + 2 H(+) [RHEA:18029]

Sub-pathway: L-arginine from L-ornithine and carbamoyl phosphate
Step 2 of 3: argininosuccinate synthase (EC 6.3.4.5). Genes: argG (NCCP1664_26880, A0A5A7NTS7)
  L-citrulline + L-aspartate + ATP = 2-(N(omega)-L-arginino)succinate + AMP + diphosphate + H(+) [RHEA:10932]
Step 3 of 3: argininosuccinate lyase (EC 4.3.2.1). Genes: argH (NCCP1664_26870, A0A5A7NV08)
  2-(N(omega)-L-arginino)succinate = fumarate + L-arginine [RHEA:24020]

Not placed at a step:
Other members. Genes: argR (NCCP1664_26920, A0A5A7NVI0)
